Protein modification > phosphorylation > protein kinase (Haspin)
Helianthus annuus, MapMan bin assignment (PLAZA 5.0)

Identifier: 18.4.11
Parent bin: Protein modification > phosphorylation

Genes assigned to this bin (1):
- HanXRQChr14g0449401
